# Homologous recombination - Candidatus Liberibacter africanus
KEGG pathway lau03440
Organism: Candidatus Liberibacter africanus (Prokaryotes > Bacteria > Alphaproteobacteria > Liberibacter)
The steps and any description are KEGG's general ones. This genome's genes are matched to them by orthology.
Class: Genetic Information Processing > Replication and repair

Homologous recombination (HR) is essential for the accurate repair of DNA double-strand breaks (DSBs), potentially lethal lesions. HR takes place in the late S-G2 phase of the cell cycle and involves the generation of a single-stranded region of DNA, followed by strand invasion, formation of a Holliday junction, DNA synthesis using the intact strand as a template, branch migration and resolution. It is investigated that RecA/Rad51 family proteins play a central role. The breast cancer susceptibility protein Brca2 and the RecQ helicase BLM (Bloom syndrome mutated) are tumor suppressors that maintain genome integrity, at least in part, through HR.

Genes:
G293_04045: single-stranded-DNA-specific exonuclease protein [K07462; EC 3.1.-.-]
G293_00295: single-strand binding protein (ssb) [K03111]
G293_02375: recombination protein F [K03629]
G293_05285: DNA repair protein RecO [K03584]
G293_02345: recombination protein RecR [K06187]
G293_04060: recombinase
G293_03605: Holliday junction DNA helicase RuvA [K03550]
G293_03610: Holliday junction DNA helicase RuvB [K03551; EC 5.6.2.4]
ruvC (G293_03600): Holliday junction resolvase [K01159; EC 3.1.21.10]
G293_05310: ATP-dependent DNA helicase RecG [K03655; EC 5.6.2.4]
dnaE (G293_00775): DNA polymerase III subunit alpha [K02337; EC 2.7.7.7]
G293_02870: DNA polymerase III subunit beta [K02338; EC 2.7.7.7]
G293_02360: DNA polymerase III subunits gamma and tau [K02343; EC 2.7.7.7]
G293_02555: DNA polymerase III subunit delta [K02340; EC 2.7.7.7]
G293_00490: DNA polymerase III subunit delta' [K02341; EC 2.7.7.7]
G293_02620: DNA polymerase III subunit epsilon [K02342; EC 2.7.7.7]
G293_01560: DNA polymerase III subunit chi [K02339; EC 2.7.7.7]
G293_03300: primosome assembly protein PriA [K04066; EC 5.6.2.4]
